DUMP biosynthesis in Andalucia godoyi

Class: Pyrimidine metabolism. Proteins placed by automatic annotation (unreviewed entries).

Sub-pathway: dUMP from dCTP (dUTP route)
Step 2 of 2: dUTP diphosphatase (EC 3.6.1.23). Genes: ANDGO_08224 (A0A8K0AI24)
  dUTP + H2O = dUMP + diphosphate + H(+) [RHEA:10248]
